Complex: Predicted complex DYNC2H1-DYNC2LI1-EPHA1-ESPNL and others
Organism: Homo sapiens
Complex Portal accession: CPX-13084

Components:
EPHA1 (Ephrin type-A receptor 1, UniProt P21709)
ESPNL (Espin-like protein, UniProt Q6ZVH7)
USP34 (Ubiquitin carboxyl-terminal hydrolase 34, UniProt Q70CQ2)
DYNC2H1 (Cytoplasmic dynein 2 heavy chain 1, UniProt Q8NCM8)
DYNC2LI1 (Cytoplasmic dynein 2 light intermediate chain 1, UniProt Q8TCX1)
WDR13 (WD repeat-containing protein 13, UniProt Q9H1Z4)
RELCH (RAB11-binding protein RELCH, UniProt Q9P260)

hu.MAP: huMAP3_03862.1
Evidence: machine learning method evidence used in automatic assertion (ECO:0008004)